Path2Models BMID000000141232: Naphthalene degradation
Organism: Burkholderia vietnamiensis (strain G4 / LMG 22486)
2 reactions and 6 genes.
The model assigns no subsystems; reactions are grouped by the KEGG pathway of their KEGG reaction, so a group may be only a fragment of its pathway. Arrows are two-way because the pipeline did not curate directions.

reaction | equation | compartment | EC | gene rule | PMID
1-hydroxymethylnaphthalene:NAD+ oxidoreductase | H(+) + NADH(2-) + 1-naphthaldehyde <=> (1-naphthyl)methanol + NAD(+) | intracellular | 1.1.1.1 | Bcep1808_1701 or Bcep1808_4603 or Bcep1808_4991 or Bcep1808_6339 or Bcep1808_6458 or Bcep1808_6708 | -
(2-naphthyl)methanol:NAD+ oxidoreductase | H(+) + NADH(2-) + 2-naphthaldehyde <=> (2-naphthyl)methanol + NAD(+) | intracellular | 1.1.1.1, 1.1.1.90 | Bcep1808_1701 or Bcep1808_4603 or Bcep1808_4991 or Bcep1808_6339 or Bcep1808_6458 or Bcep1808_6708 | -

Genes: Bcep1808_1701, Bcep1808_4603, Bcep1808_4991, Bcep1808_6339, Bcep1808_6458, Bcep1808_6708